Integrated stress response (ISR) signaling pathway - Candidatus Thiothrix sulfatifontis
KEGG pathway tsj04156
Organism: Candidatus Thiothrix sulfatifontis (Prokaryotes > Bacteria > other Gammaproteobacteria > Thiothrix)
Derived from the reference map by orthology, which does not show that the pathway is active here.
Only part of this genome's gene assignments is listed here.
Class: Cellular Processes > Cell growth and death

[Genes]
- dnaK (L3K52_10145): molecular chaperone DnaK [K04043]
- groL (L3K52_13350): chaperonin GroEL [K04077; EC 5.6.1.7]
- htpG (L3K52_10485): molecular chaperone HtpG [K04079]
